Organism: Chinchilla lanigera
Source: Rat Genome Database Pathway Ontology annotations
Evidence codes: ISO sequence orthology

Genes annotated directly: ISO from SMPDB (12):
Aldh1l1, Dhfr, Fpgs, Ftcd, Ggh, Mtfmt, Mthfd1, Mthfd1l, Mthfd2, Mthfr, Mthfs, Slc46a1

Pathway: hereditary folate malabsorption pathway
An autosomal recessive condition likely due to alterations in folate transport and exhibiting the symptoms of folate deficiency.
Identifier: PW:0002236
Synonyms: hereditary folate malabsorption disease pathway
Parent terms: is a folic acid deficiency pathway; is a malabsorption syndrome pathway
